# Pinene, camphor and geraniol degradation - Candidatus Lokiarchaeum ossiferum
KEGG pathway lob00907
Organism: Candidatus Lokiarchaeum ossiferum (Prokaryotes > Archaea > Promethearchaeota > Lokiarchaeum)
The steps and any description are KEGG's general ones. This genome's genes are matched to them by orthology.
Class: Metabolism > Metabolism of terpenoids and polyketides

## Reactions
- 7-Methyl-3-oxo-6-octenoyl-CoA => 5-Methylhex-4-enoyl-CoA. 7-Methyl-3-oxo-6-octenoyl-CoA + CoA <=> 5-Methylhex-4-enoyl-CoA + Acetyl-CoA (R08091, EC 2.3.1.16). Catalysed by acetyl-CoA acyltransferase: NEF87_001314.
- 5-Methyl-3-oxo-4-hexenoyl-CoA => 3-Methylcrotonyl-CoA. 5-Methyl-3-oxo-4-hexenoyl-CoA + CoA <=> 3-Methylcrotonyl-CoA + Acetyl-CoA (R08095, EC 2.3.1.16). Catalysed by acetyl-CoA acyltransferase: NEF87_001314.
- Links (R)-(+)-Citronellal and Citronellate. (R)-(+)-Citronellal + NAD+ + H2O <=> Citronellate + NADH + H+ (R08087, EC 1.2.1.-). Catalysed by citronellol/citronellal dehydrogenase: NEF87_001020.
- Links (S)-(-)-Citronellal and Citronellate. (S)-(-)-Citronellal + NAD+ + H2O <=> Citronellate + NADH + H+ (R08096, EC 1.2.1.-). Catalysed by citronellol/citronellal dehydrogenase: NEF87_001020.
- Links beta-Citronellol and (R)-(+)-Citronellal. beta-Citronellol + NAD+ <=> (R)-(+)-Citronellal + NADH + H+ (R10125, EC 1.1.1.-). Catalysed by citronellol/citronellal dehydrogenase: NEF87_001020.
- Links (-)-Citronellol and (S)-(-)-Citronellal. (-)-Citronellol + NAD+ <=> (S)-(-)-Citronellal + NADH + H+ (R10126, EC 1.1.1.-). Catalysed by citronellol/citronellal dehydrogenase: NEF87_001020.
